Organism: Terriglobus albidus. Proteins placed by automatic annotation (unreviewed entries).

Member: preQ1 synthase (EC 1.7.1.13). Genes: queF (FTW19_20760, A0A5B9EDU5)
  7-aminomethyl-7-carbaguanine + 2 NADP(+) = 7-cyano-7-carbaguanine + 2 NADPH + 3 H(+) [RHEA:13409]
Member: tRNA-guanosine(34) preQ1 transglycosylase (EC 2.4.2.29). Genes: tgt (FTW19_02595, A0A5B9E946)
  7-aminomethyl-7-carbaguanine + guanosine(34) in tRNA = 7-aminomethyl-7-carbaguanosine(34) in tRNA + guanine [RHEA:24104]
Member: S-adenosylmethionine:tRNA ribosyltransferase-isomerase (EC 2.4.99.17). Genes: queA (FTW19_08760, A0A5B9EC84)
  7-aminomethyl-7-carbaguanosine(34) in tRNA + S-adenosyl-L-methionine = epoxyqueuosine(34) in tRNA + adenine + L-methionine + 2 H(+) [RHEA:32155]

Pathway: tRNA-queuosine biosynthesis (trna modification) in Terriglobus albidus.
